One subsystem of KBase model GCF_000016605.1, a genome-scale metabolic model of Metallosphaera sedula DSM 5348: 13 reactions and 11 genes.
The model file names no subsystems; reactions are grouped by the subsystem or pathway that their identifiers have in BiGG, VMH, KEGG or MetaCyc, so a group may be only a fragment of its pathway.

1. O3-acetyl-L-serine:hydrogen-sulfide 2-amino-2-carboxyethyltransferase, EC 2.5.1.47, 2.5.1.65
   H2S + O-Acetyl-L-serine => Acetate + L-Cysteine  (cytosol)
   Genes: MSED_RS08170
   KEGG R00897

2. O-Acetyl-L-homoserine succinate-lyase (adding cysteine), EC 2.5.1.48
   L-Cysteine + O-Acetyl-L-homoserine <=> Acetate + H+ + Cystathionine  (cytosol)
   Genes: MSED_RS03425
   KEGG R03217

3. O-Succinyl-L-homoserine succinate-lyase (deaminating; 2-oxobutanoate-forming), EC 2.5.1.48, 4.3.1.-
   H2O + O-Succinyl-L-homoserine => NH3 + Succinate + H+ + 2-Oxobutyrate  (cytosol)
   Genes: MSED_RS03425
   KEGG R00999

4. L-methionine methanethiol-lyase (deaminating;2-oxobutanoate-forming), EC 4.4.1.11
   NH3 + 2-Oxobutyrate + MTTL => H2O + L-Methionine  (cytosol)
   KEGG R00654

5. 5-Methyltetrahydropteroyltri-L-glutamate:L-homocysteine S-methyltransferase, EC 2.1.1.14
   Homocysteine + 5-Methyltetrahydropteroyltri-L-glutamate <=> L-Methionine + Tetrahydropteroyltri-L-glutamate  (cytosol)
   Genes: MSED_RS11495 and MSED_RS11500
   KEGG R04405

6. ATP:L-methionine S-adenosyltransferase, EC 2.5.1.6
   H2O + ATP + L-Methionine => Phosphate + PPi + S-Adenosyl-L-methionine + H+  (cytosol)
   Genes: MSED_RS01200
   KEGG R00177

7. S-adenosyl-L-methionine carboxy-lyase [(5-deoxy-5-adenosyl)(3-aminopropyl)methylsulfonium-forming], EC 4.1.1.50
   S-Adenosyl-L-methionine + H+ => CO2 + S-Adenosylmethioninamine  (cytosol)
   Genes: speD [MSED_RS09925] and speD [MSED_RS08365]
   KEGG R00178

8. S-Adenosylmethioninamine:putrescine 3-aminopropyltransferase, EC 2.5.1.16
   Putrescine + S-Adenosylmethioninamine => H+ + 5-Methylthioadenosine + Spermidine  (cytosol)
   Genes: speE [MSED_RS11520]
   KEGG R01920

9. S-methyl-5'-thioadenosine:phosphate S-methyl-5-thio-alpha-D-ribosyl-transferase, EC 2.4.2.28
   Phosphate + 5-Methylthioadenosine <=> Adenine + methylthioribose-1-phosphate  (cytosol)
   Genes: MSED_RS03505
   KEGG R01402

10. 5-Methylthio-5-deoxy-D-ribose-1-phosphate ketol-isomerase, EC 5.3.1.23
   methylthioribose-1-phosphate <=> methylthioribulose-1-phosphate  (cytosol)
   Genes: mtnA [MSED_RS11620]
   KEGG R04420

11. L-methionine:oxidized-thioredoxin S-oxidoreductase, EC 1.8.4.13, 1.8.4.14
   H2O + L-Methionine + trdox <=> L-Methionine S-oxide + trdrd  (cytosol)
   Genes: msrA [MSED_RS03620]
   KEGG R02025

12. S-Adenosyl-L-homocysteine hydrolase, EC 3.3.1.1
   H2O + S-Adenosyl-homocysteine <=> Homocysteine + Adenosine  (cytosol)
   Genes: ahcY [MSED_RS11560]
   KEGG R00192

13. L-Cysteine hydrogen-sulfide-lyase (deaminating; pyruvate-forming), EC 4.1.99.1, 4.4.1.1, 4.4.1.28
   NH3 + Pyruvate + H+ + H2S => H2O + L-Cysteine  (cytosol)
   KEGG R00782

Subsystem: Cysteine and methionine metabolism